Ubiquinone biosynthesis in Sphingomonas kaistensis

Class: Cofactor biosynthesis. Proteins placed by automatic annotation (unreviewed entries).

Member: 4-hydroxybenzoate polyprenyltransferase (EC 2.5.1.39). Genes: ubiA (GGQ97_001090, A0A7X5Y636)
  all-trans-octaprenyl diphosphate + 4-hydroxybenzoate = 4-hydroxy-3-(all-trans-octaprenyl)benzoate + diphosphate [RHEA:27782]
Member: 2-methoxy-6-polyprenyl-1,4-benzoquinol methylase (EC 2.1.1.201); demethylmenaquinone methyltransferase (EC 2.1.1.163). Genes: ubiE (GGQ97_001489, A0A7X5Y8Z0)
  a 2-methoxy-6-(all-trans-polyprenyl)benzene-1,4-diol + S-adenosyl-L-methionine = a 5-methoxy-2-methyl-3-(all-trans-polyprenyl)benzene-1,4-diol + S-adenosyl-L-homocysteine + H(+) [RHEA:28286]
  a 2-demethylmenaquinol + S-adenosyl-L-methionine = a menaquinol + S-adenosyl-L-homocysteine + H(+) [RHEA:42640]
Member: 3-demethylubiquinol 3-O-methyltransferase (EC 2.1.1.64); 2-polyprenyl-6-hydroxyphenol methylase (EC 2.1.1.222). Genes: ubiG (GGQ97_000996, A0A7X5Y4T2)
  a 3-demethylubiquinol + S-adenosyl-L-methionine = a ubiquinol + S-adenosyl-L-homocysteine + H(+) [RHEA:44380]
  a 3-(all-trans-polyprenyl)benzene-1,2-diol + S-adenosyl-L-methionine = a 2-methoxy-6-(all-trans-polyprenyl)phenol + S-adenosyl-L-homocysteine + H(+) [RHEA:31411]
Member: 3-demethoxyubiquinol 3-hydroxylase (EC 1.14.99.60). Genes: coq7 (GGQ97_001017, A0A7X5Y4V9)
  a 5-methoxy-2-methyl-3-(all-trans-polyprenyl)benzene-1,4-diol + AH2 + O2 = a 3-demethylubiquinol + A + H2O [RHEA:50908]
Other members. Genes: GGQ97_000595 (A0A7X5Y591), GGQ97_001488 (A0A7X5Y882)
